Pyruvate metabolism - Quercus lobata (valley oak)
KEGG pathway qlo00620
Organism: Quercus lobata (valley oak) (Eukaryotes > Plants > Eudicots > Beech family)
Derived from the reference map by orthology, which does not show that the pathway is active here.
Class: Metabolism > Carbohydrate metabolism

## C4-dicarboxylic acid cycle, NADP - malic enzyme type (module M00172, complete in this genome)
Step 1: Phosphoenolpyruvate => Oxaloacetate. Orthophosphate + Oxaloacetate <=> H2O + Phosphoenolpyruvate + CO2 (R00345, EC 4.1.1.31). Catalysed by phosphoenolpyruvate carboxylase: 115957493, PPC3 (115957646), PPC4 (115981904).
Step 2: Oxaloacetate <=> (S)-Malate. (S)-Malate + NADP+ <=> Oxaloacetate + NADPH + H+ (R00343, EC 1.1.1.82). Catalysed by malate dehydrogenase (NADP+): 115957569.
Step 3: (S)-Malate <=> Pyruvate + CO2. (S)-Malate + NADP+ <=> Pyruvate + CO2 + NADPH + H+ (R00216, EC 1.1.1.40). Catalysed by malate dehydrogenase (oxaloacetate-decarboxylating)(NADP+): 115971879, 115975643, NADP-ME4 (115988651).
Step 4: Pyruvate <=> Phosphoenolpyruvate. ATP + Pyruvate + Orthophosphate <=> AMP + Phosphoenolpyruvate + Diphosphate (R00206, EC 2.7.9.1). Catalysed by pyruvate, orthophosphate dikinase: 115994731, PPDK (115995321).

## Pyruvate oxidation, pyruvate => acetyl-CoA (module M00307, complete in this genome)
Step 1: Pyruvate + Thiamin diphosphate => 2-(alpha-Hydroxyethyl)thiamine diphosphate. Pyruvate + Thiamin diphosphate <=> 2-(alpha-Hydroxyethyl)thiamine diphosphate + CO2 (R00014, EC 1.2.4.1). Catalysed by pyruvate dehydrogenase E1 component subunit alpha: 115955975, 115978658; pyruvate dehydrogenase E1 component subunit beta: 115963466, 115965512, 115982109, 115991501.
Step 2: 2-(alpha-Hydroxyethyl)thiamine diphosphate + Enzyme N6-(lipoyl)lysine <=> [Dihydrolipoyllysine-residue acetyltransferase] S-acetyldihydrolipoyllysine + Thiamin diphosphate (R03270, EC 1.2.4.1). Catalysed by pyruvate dehydrogenase E1 component subunit alpha: 115955975, 115978658; pyruvate dehydrogenase E1 component subunit beta: 115963466, 115965512, 115982109, 115991501.
Step 3: [Dihydrolipoyllysine-residue acetyltransferase] S-acetyldihydrolipoyllysine <=> Acetyl-CoA + Enzyme N6-(dihydrolipoyl)lysine. Acetyl-CoA + Enzyme N6-(dihydrolipoyl)lysine <=> CoA + [Dihydrolipoyllysine-residue acetyltransferase] S-acetyldihydrolipoyllysine (R02569, EC 2.3.1.12). Catalysed by pyruvate dehydrogenase E2 component (dihydrolipoyllysine-residue acetyltransferase): EMB3003 (115975413), LTA3 (115986582), LTA2 (115990600), 115991822.
  Alternative to steps 1-3: Pyruvate => Acetyl-CoA. Pyruvate + CoA + NAD+ <=> Acetyl-CoA + CO2 + NADH + H+ (R00209, EC 1.2.1.104). Catalysed by pyruvate dehydrogenase E1 component subunit alpha: 115955975, 115978658; pyruvate dehydrogenase E1 component subunit beta: 115963466, 115965512, 115982109, 115991501; dihydrolipoyl dehydrogenase: MTLPD1 (115994747), 115994938; pyruvate dehydrogenase E2 component (dihydrolipoyllysine-residue acetyltransferase): EMB3003, LTA3, LTA2, 115991822.
Step 4: Enzyme N6-(dihydrolipoyl)lysine <=> Enzyme N6-(lipoyl)lysine. Enzyme N6-(dihydrolipoyl)lysine + NAD+ <=> Enzyme N6-(lipoyl)lysine + NADH + H+ (R07618, EC 1.8.1.4). Catalysed by dihydrolipoyl dehydrogenase: MTLPD1, 115994938.

## Further reactions
  Oxaloacetate <=> (S)-Malate. (S)-Malate + NAD+ <=> Oxaloacetate + NADH + H+ (R00342, EC 1.1.1.37). Catalysed by malate dehydrogenase: 115971289, 115971290, 115986563, 115986564, 115986565, 115986569, 115992354, C-NAD-MDH1 (115994633); malate dehydrogenase: 115956030, MDH (115963820), 115968387, 115995496.
  Phosphoenolpyruvate => Pyruvate. ATP + Pyruvate <=> ADP + Phosphoenolpyruvate (R00200, EC 2.7.1.40). Catalysed by pyruvate kinase: 115952263, 115953070, 115953951, PKP-BETA1 (115960124), 115960680, 115966651, 115968708, PKP3 (115971419), 115972199, 115976988, 115986623, PKP-ALPHA (115994627).
  Acetyl phosphate => Acetate. Acetyl phosphate + H2O <=> Acetate + Orthophosphate (R00317, EC 3.6.1.7). Catalysed by acylphosphatase: 115951282, 115953443.
  Acetate <=> Acetyl adenylate. ATP + Acetate <=> Diphosphate + Acetyl adenylate (R00316, EC 6.2.1.1). Catalysed by acetyl-CoA synthetase: ACS (115976307); acetate/butyrate---CoA ligase: AAE7 (115971601).
  Acetyl adenylate <=> Acetyl-CoA. Acetyl adenylate + CoA <=> AMP + Acetyl-CoA (R00236, EC 6.2.1.1). Catalysed by acetyl-CoA synthetase: ACS; acetate/butyrate---CoA ligase: AAE7.
  Acetyl-CoA => Acetoacetyl-CoA. 2 Acetyl-CoA <=> CoA + Acetoacetyl-CoA (R00238, EC 2.3.1.9). Catalysed by acetyl-CoA C-acetyltransferase: 115987262, AACT1 (115992125).
  Acetyl-CoA => (S)-Malate. (S)-Malate + CoA <=> Acetyl-CoA + H2O + Glyoxylate (R00472, EC 2.3.3.9). Catalysed by malate synthase: MLS (115962807), 115963840.
  (S)-Malate <=> Pyruvate. (S)-Malate + NAD+ <=> Pyruvate + CO2 + NADH + H+ (R00214, EC 1.1.1.39). Catalysed by malate dehydrogenase (decarboxylating): NAD-ME2 (115958301), NAD-ME1 (115986477).
  Acetyl-CoA => Malonyl-CoA. ATP + Acetyl-CoA + HCO3- <=> ADP + Orthophosphate + Malonyl-CoA (R00742, EC 6.4.1.2). Catalysed by acetyl-CoA carboxylase, biotin carboxylase subunit: 115968332, 115974535; acetyl-CoA carboxylase carboxyl transferase subunit alpha: CAC3 (115983730); acetyl-CoA carboxylase biotin carboxyl carrier protein: 115976303, 115991427; acetyl-CoA carboxylase / biotin carboxylase 1: 115971341.
  Acetyl-CoA => alpha-Isopropylmalate. alpha-Isopropylmalate + CoA <=> Acetyl-CoA + 3-Methyl-2-oxobutanoic acid + H2O (R01213, EC 2.3.3.13). Catalysed by 2-isopropylmalate synthase: 115964035, 115964036.
  (R)-Lactate => Pyruvate. (R)-Lactate + 2 Ferricytochrome c <=> Pyruvate + 2 Ferrocytochrome c + 2 H+ (R00197, EC 1.1.2.4). Catalysed by D-lactate dehydrogenase (cytochrome): 115952302, 115953899.
  Oxaloacetate <=> Phosphoenolpyruvate. ATP + Oxaloacetate <=> ADP + Phosphoenolpyruvate + CO2 (R00341, EC 4.1.1.49). Catalysed by phosphoenolpyruvate carboxykinase (ATP): 115971486, 115994354.
  Phosphoenolpyruvate => Pyruvate. Nucleoside triphosphate + Pyruvate <=> NDP + Phosphoenolpyruvate (R02320, EC 2.7.1.40). Catalysed by pyruvate kinase: 115952263, 115953070, 115953951, PKP-BETA1, 115960680, 115966651, 115968708, PKP3, 115972199, 115976988, 115986623, PKP-ALPHA.
  (S)-Malate <=> Fumarate. (S)-Malate <=> Fumarate + H2O (R01082, EC 4.2.1.2). Catalysed by fumarate hydratase, class II: FUM1 (115971936).
  (S)-Lactate <=> Pyruvate. (S)-Lactate + NAD+ <=> Pyruvate + NADH + H+ (R00703, EC 1.1.1.27). Catalysed by L-lactate dehydrogenase: 115969884, 115969941, 115969942.
  Ethanol <=> Acetaldehyde. Ethanol + NADP+ <=> Acetaldehyde + NADPH + H+ (R00746, EC 1.1.1.2). Catalysed by alcohol dehydrogenase (NADP+): 115952185, 115953399, 115953665, 115954315, 115981780.
  Acetaldehyde <=> Acetate. Acetaldehyde + NAD+ + H2O <=> Acetate + NADH + H+ (R00710, EC 1.2.1.3). Catalysed by aldehyde dehydrogenase (NAD+): ALDH3H1 (115960009), 115963329, 115963473, 115975559, 115975571, 115975597, 115975614, 115976689, 115979437, 115979478, 115982666, ALDH3F1 (115994983); aldehyde dehydrogenase family 7 member A1: ALDH7B4 (115968409).
  Ethanol <=> Acetaldehyde. Ethanol + NAD+ <=> Acetaldehyde + NADH + H+ (R00754, EC 1.1.1.1). Catalysed by alcohol dehydrogenase: 115958193, 115977935; S-(hydroxymethyl)glutathione dehydrogenase / alcohol dehydrogenase: 115959400, HOT5 (115960484), 115960598, 115960599, 115960603, 115971946, 115971947, 115974594, 115974596, 115974597; alcohol dehydrogenase class-P: 115952941, 115952942, 115958193, 115959765, 115959767, 115962300, 115968034, 115968035, 115968322, 115968324, 115975076, 115975077, 115975078, 115975080, 115977935, 115993900, 115993901.
  (R)-S-Lactoylglutathione => (R)-Lactate. (R)-S-Lactoylglutathione + H2O <=> Glutathione + (R)-Lactate (R01736, EC 3.1.2.6). Catalysed by hydroxyacylglutathione hydrolase: GLY2 (115955186), GLX2-1 (115963629).
  Methylglyoxal => (R)-Lactate. (R)-Lactate <=> Methylglyoxal + H2O (R09796, EC 4.2.1.130). Catalysed by D-lactate dehydratase: DJ1D (115994881).
  (R)-S-Lactoylglutathione <=> Methylglyoxal. (R)-S-Lactoylglutathione <=> Glutathione + Methylglyoxal (R02530, EC 4.4.1.5). Catalysed by lactoylglutathione lyase: 115958070, 115971536, 115975665, 115975677, 115980763, 115992395, 115992791.

## Compounds on the reference map, across all species
Pyruvate; Acetyl-CoA; Acetate; Oxaloacetate; Succinate; Formate; Thiamin diphosphate; Phosphoenolpyruvate; Malonyl-CoA; Acetaldehyde; Fumarate; (S)-Malate; (S)-Lactate; Acetyl phosphate; (R)-Lactate; Acetoacetyl-CoA; (S)-Lactaldehyde; Ethanol; Methylglyoxal; (R)-Lactaldehyde; (R)-2-Hydroxybutane-1,2,4-tricarboxylate; (R)-2-Ethylmalate; alpha-Isopropylmalate; Acetylenedicarboxylate; (R)-S-Lactoylglutathione; 2-Hydroxyethylenedicarboxylate; 2-(alpha-Hydroxyethyl)thiamine diphosphate; Acetyl adenylate; 2-Propylmalate; Enzyme N6-(lipoyl)lysine; Enzyme N6-(dihydrolipoyl)lysine; [Dihydrolipoyllysine-residue acetyltransferase] S-acetyldihydrolipoyllysine

## Modules complete in this genome
  C4-dicarboxylic acid cycle, NADP - malic enzyme type (M00172)
  CAM (Crassulacean acid metabolism), dark (M00168)
  Pyruvate oxidation, pyruvate => acetyl-CoA (M00307)
  CAM (Crassulacean acid metabolism), light (M00169)

## Related pathways
  Glycolysis / Gluconeogenesis; Citrate cycle (TCA cycle); Fatty acid biosynthesis; Alanine, aspartate and glutamate metabolism; Glycine, serine and threonine metabolism; Valine, leucine and isoleucine biosynthesis; Lysine biosynthesis; Glyoxylate and dicarboxylate metabolism; Propanoate metabolism; Butanoate metabolism; Nicotinate and nicotinamide metabolism
